One subsystem of EMBL GEMs Bacillus campisalis SA2 6, a genome-scale metabolic model of Bacillus campisalis SA2 6: 39 reactions and 46 genes.
The model file names no subsystems; reactions are grouped by the subsystem or pathway that their identifiers have in BiGG, VMH, KEGG or MetaCyc, so a group may be only a fragment of its pathway.

1. 4 aminobutyrate reversible transport in via proton symport
   4-Aminobutanoate [extracellular space] + H+ [extracellular space] ⇌ 4-Aminobutanoate [cytosol] + H+ [cytosol]
   Genes: WP_046524625.1

2. Acetoacetate transport via proton symport
   Acetoacetate [extracellular space] + H+ [extracellular space] ⇌ Acetoacetate [cytosol] + H+ [cytosol]
   Genes: WP_046523048.1

3. Acetaldehyde reversible transport
   Acetaldehyde [extracellular space] ⇌ Acetaldehyde [cytosol]
   Genes: none (spontaneous)

4. L alanine reversible transport via proton symport
   L-Alanine [extracellular space] + H+ [extracellular space] ⇌ L-Alanine [cytosol] + H+ [cytosol]
   Genes: WP_046522529.1 or WP_046524096.1 or WP_046524329.1 or WP_046525983.1

5. Alanine-Sodium symporter
   L-Alanine [extracellular space] + Sodium [extracellular space] → L-Alanine [cytosol] + Sodium [cytosol]
   Genes: WP_046524096.1

6. L arganine reversible transport via proton symport
   L-Arginine [extracellular space] + H+ [extracellular space] → L-Arginine [cytosol] + H+ [cytosol]
   Genes: WP_046521684.1

7. Butyrate transport via proton symport, reversible
   Butyrate (n-C4:0) [extracellular space] + H+ [extracellular space] ⇌ Butyrate (n-C4:0) [cytosol] + H+ [cytosol]
   Genes: WP_046523048.1

8. Benzoate transport (diffusion)
   Benzoate [extracellular space] ⇌ Benzoate [cytosol]
   Genes: none (spontaneous)

9. Lysine/Cadaverine antiporter
   1,5-Diaminopentane [cytosol] + H+ [extracellular space] + L-Lysine [extracellular space] → H+ [cytosol] + L-Lysine [cytosol] + 1,5-Diaminopentane [extracellular space]

10. Choline transport via proton symport
   Choline [extracellular space] + H+ [extracellular space] ⇌ Choline [cytosol] + H+ [cytosol]
   Genes: WP_046522641.1 or WP_046525455.1

11. Citrate reversible transport via symport
   Citrate [extracellular space] + H+ [extracellular space] → Citrate [cytosol] + H+ [cytosol]
   Genes: WP_046523662.1

12. Citrate transport via sodium symport
   Citrate [extracellular space] + Sodium [extracellular space] → Citrate [cytosol] + Sodium [cytosol]
   Genes: WP_046523662.1

13. CO2 transporter via diffusion
   CO2 [extracellular space] ⇌ CO2 [cytosol]
   Genes: none (spontaneous)

14. Deoxycytidine transport in via proton symport
   Deoxycytidine [extracellular space] + H+ [extracellular space] → Deoxycytidine [cytosol] + H+ [cytosol]
   Genes: WP_046523961.1

15. D lactate transport via proton symport
   H+ [extracellular space] + D-Lactate [extracellular space] ⇌ H+ [cytosol] + D-Lactate [cytosol]
   Genes: WP_046522307.1

16. Deoxyribose transport via ABC system
   ATP [cytosol] + H2O [cytosol] + Deoxyribose [extracellular space] → ADP [cytosol] + H+ [cytosol] + Phosphate [cytosol] + Deoxyribose [cytosol]
   Genes: WP_046522575.1 and WP_046522576.1 and WP_046522577.1 and WP_046522578.1

17. Ethanolamine transport via diffusion  extracellular
   Ethanolamine [extracellular space] ⇌ Ethanolamine [cytosol]
   Genes: WP_046524896.1

18. Glycine reversible transport via proton symport
   Glycine [extracellular space] + H+ [extracellular space] ⇌ Glycine [cytosol] + H+ [cytosol]
   Genes: WP_046523690.1 or WP_046524096.1 or WP_046524625.1

19. Guanine reversible transport via proton symport
   Guanine [extracellular space] + H+ [extracellular space] → Guanine [cytosol] + H+ [cytosol]
   Genes: WP_046525698.1 or WP_046525881.1

20. H2O transport via diffusion
   H2O [extracellular space] ⇌ H2O [cytosol]
   Genes: none (spontaneous)

21. H2St
   Hydrogen sulfide [extracellular space] ⇌ Hydrogen sulfide [cytosol]
   Genes: none (spontaneous)

22. Hypoxanthine reversible transport via proton symport
   H+ [extracellular space] + Hypoxanthine [extracellular space] → H+ [cytosol] + Hypoxanthine [cytosol]
   Genes: WP_046525698.1 or WP_046525881.1

23. L-idonate transport via proton symport, reversible, EC 3.6.3
   H+ [extracellular space] + L-Idonate [extracellular space] ⇌ H+ [cytosol] + L-Idonate [cytosol]
   Genes: WP_046521731.1

24. Potassium reversible transport  via proton symport
   H+ [extracellular space] + Potassium [extracellular space] → H+ [cytosol] + Potassium [cytosol]
   Genes: WP_046525921.1 or (WP_046522330.1 and WP_046525738.1) or (WP_046522739.1 and WP_046525921.1)

25. Melibiose transport in via symport
   H+ [extracellular space] + Melibiose [extracellular space] → H+ [cytosol] + Melibiose [cytosol]
   Genes: WP_046524357.1

26. Sodium proton antiporter  HNA is 11
   Sodium [cytosol] + H+ [extracellular space] → H+ [cytosol] + Sodium [extracellular space]
   Genes: WP_046522349.1 or WP_046522350.1 or WP_046522351.1 or WP_046522352.1 or WP_046522353.1 or WP_046522354.1 or WP_046522507.1 or WP_046523214.1 or WP_046523244.1 or WP_046524867.1 or WP_046525967.1 or WP_052948803.1

27. Sodium proton antiporter (H:NA is 1.5)
   2 Sodium [cytosol] + 3 H+ [extracellular space] → 3 H+ [cytosol] + 2 Sodium [extracellular space]
   Genes: WP_046522358.1

28. Ammonia reversible transport
   Ammonium [extracellular space] ⇌ Ammonium [cytosol]
   Genes: WP_084820314.1 (can also be spontaneous)

29. NO transport (diffusion)
   Nitric oxide [extracellular space] ⇌ Nitric oxide [cytosol]

30. O2 transport  diffusion
   O2 [extracellular space] ⇌ O2 [cytosol]
   Genes: none (spontaneous)

31. Phosphate reversible transport via symport
   H+ [extracellular space] + Phosphate [extracellular space] ⇌ H+ [cytosol] + Phosphate [cytosol]
   Genes: WP_046522911.1

32. Pantothenate sodium symporter
   Sodium [extracellular space] + (R)-Pantothenate [extracellular space] ⇌ Sodium [cytosol] + (R)-Pantothenate [cytosol]
   Genes: WP_046523269.1

33. L proline reversible transport via proton symport
   H+ [extracellular space] + L-Proline [extracellular space] ⇌ H+ [cytosol] + L-Proline [cytosol]
   Genes: WP_046521742.1 or WP_046521907.1 or WP_046524625.1

34. Na+/Proline-L symporter
   Sodium [extracellular space] + L-Proline [extracellular space] → Sodium [cytosol] + L-Proline [cytosol]
   Genes: WP_046521742.1 or WP_046521907.1

35. L-serine via sodium symport
   Sodium [extracellular space] + L-Serine [extracellular space] → Sodium [cytosol] + L-Serine [cytosol]
   Genes: WP_046521733.1

36. Spermidine transport out via proton antiport
   Spermidine [cytosol] + H+ [extracellular space] → H+ [cytosol] + Spermidine [extracellular space]
   Genes: WP_046523606.1

37. Thiamine transport in via proton symport
   H+ [extracellular space] + Thiamin [extracellular space] → H+ [cytosol] + Thiamin [cytosol]

38. L-threonine  via sodium symport
   Sodium [extracellular space] + L-Threonine [extracellular space] → Sodium [cytosol] + L-Threonine [cytosol]
   Genes: WP_046521733.1

39. Uridine transport in via proton symport
   H+ [extracellular space] + Uridine [extracellular space] → H+ [cytosol] + Uridine [cytosol]
   Genes: WP_046523961.1

Genes: WP_046524625.1, WP_046523048.1, WP_046522529.1, WP_046524096.1, WP_046524329.1, WP_046525983.1, WP_046521684.1, WP_046522641.1, WP_046525455.1, WP_046523662.1, WP_046523961.1, WP_046522307.1, WP_046522575.1, WP_046522576.1, WP_046522577.1, WP_046522578.1, WP_046524896.1, WP_046523690.1, WP_046525698.1, WP_046525881.1, WP_046521731.1, WP_046525921.1, WP_046522330.1, WP_046525738.1, WP_046522739.1, WP_046524357.1, WP_046522349.1, WP_046522350.1, WP_046522351.1, WP_046522352.1, WP_046522353.1, WP_046522354.1, WP_046522507.1, WP_046523214.1, WP_046523244.1, WP_046524867.1, WP_046525967.1, WP_052948803.1, WP_046522358.1, WP_084820314.1, WP_046522911.1, WP_046523269.1, WP_046521742.1, WP_046521907.1, WP_046521733.1, WP_046523606.1

Subsystem: Transport, extracellular